CTP biosynthesis via de novo pathway in Candidatus Syntropharchaeum butanivorans

Class: Pyrimidine metabolism. Proteins placed by automatic annotation (unreviewed entries).

Sub-pathway: UDP from UMP (UMPK route)
Step 1 of 1: UMP kinase (EC 2.7.4.22). Genes: pyrH (SBU_000685, A0A1F2P4Q9)
  UMP + ATP = UDP + ADP [RHEA:24400]

Sub-pathway: CTP from UDP
Step 2 of 2: CTP synthase (glutamine hydrolyzing) (EC 6.3.4.2). Genes: pyrG (SBU_001393, A0A1F2P3Y5)
  UTP + L-glutamine + ATP + H2O = CTP + L-glutamate + ADP + phosphate + 2 H(+) [RHEA:26426]
  L-glutamine + H2O = L-glutamate + NH4(+) [RHEA:15889]
  UTP + NH4(+) + ATP = CTP + ADP + phosphate + 2 H(+) [RHEA:16597]
